Amino sugar and nucleotide sugar metabolism - Acinetobacter calcoaceticus
KEGG pathway acal00520
Organism: Acinetobacter calcoaceticus (Prokaryotes > Bacteria > other Gammaproteobacteria > Acinetobacter)
Projected from a reference pathway through KEGG orthologs, so not all of it need apply to this organism.
Class: Metabolism > Glycan biosynthesis and metabolism

## UDP-MurNAc biosynthesis, Fru-6P => UDP-MurNAc (module M00995, complete in this genome)
1. D-Fructose 6-phosphate => D-Glucosamine 6-phosphate. L-Glutamine + D-Fructose 6-phosphate <=> L-Glutamate + D-Glucosamine 6-phosphate (R00768, EC 2.6.1.16). Catalysed by glutamine---fructose-6-phosphate transaminase (isomerizing): BUM88_19165.
2. D-Glucosamine 6-phosphate <=> alpha-D-Glucosamine 1-phosphate. alpha-D-Glucosamine 1-phosphate <=> D-Glucosamine 6-phosphate (R02060, EC 5.4.2.10). Catalysed by phosphoglucosamine mutase: BUM88_18780.
3. alpha-D-Glucosamine 1-phosphate => N-Acetyl-alpha-D-glucosamine 1-phosphate. Acetyl-CoA + alpha-D-Glucosamine 1-phosphate <=> CoA + N-Acetyl-alpha-D-glucosamine 1-phosphate (R05332, EC 2.3.1.157). Catalysed by bifunctional UDP-N-acetylglucosamine pyrophosphorylase / glucosamine-1-phosphate N-acetyltransferase: BUM88_19160.
4. N-Acetyl-alpha-D-glucosamine 1-phosphate => UDP-N-acetyl-alpha-D-glucosamine. UTP + N-Acetyl-alpha-D-glucosamine 1-phosphate <=> Diphosphate + UDP-N-acetyl-alpha-D-glucosamine (R00416, EC 2.7.7.23). Catalysed by bifunctional UDP-N-acetylglucosamine pyrophosphorylase / glucosamine-1-phosphate N-acetyltransferase: BUM88_19160.
5. UDP-N-acetyl-alpha-D-glucosamine => UDP-N-acetyl-3-(1-carboxyvinyl)-D-glucosamine. Phosphoenolpyruvate + UDP-N-acetyl-alpha-D-glucosamine <=> UDP-N-acetyl-3-(1-carboxyvinyl)-D-glucosamine + Orthophosphate (R00660, EC 2.5.1.7). Catalysed by UDP-N-acetylglucosamine 1-carboxyvinyltransferase: BUM88_03115.
6. UDP-N-acetyl-3-(1-carboxyvinyl)-D-glucosamine => UDP-N-acetylmuramate. UDP-N-acetylmuramate + NAD+ <=> UDP-N-acetyl-3-(1-carboxyvinyl)-D-glucosamine + NADH + H+ (R03191, EC 1.3.1.98). Catalysed by UDP-N-acetylmuramate dehydrogenase: BUM88_11610. Alternatively: UDP-N-acetylmuramate + NADP+ <=> UDP-N-acetyl-3-(1-carboxyvinyl)-D-glucosamine + NADPH + H+ (R03192, EC 1.3.1.98). Catalysed by UDP-N-acetylmuramate dehydrogenase: BUM88_11610.

## UDP-MurNAc biosynthesis, anhMurNAc => UDP-MurNAc (module M00996, complete in this genome)
1. 1,6-Anhydro-N-acetyl-beta-muramate => N-Acetylmuramic acid 6-phosphate. ATP + 1,6-Anhydro-N-acetyl-beta-muramate + H2O <=> ADP + N-Acetylmuramic acid 6-phosphate (R12755, EC 2.7.1.170). Catalysed by anhydro-N-acetylmuramic acid kinase: BUM88_19540.
2. N-Acetylmuramic acid 6-phosphate => N-Acetylmuramate. N-Acetylmuramic acid 6-phosphate + H2O <=> N-Acetylmuramate + Orthophosphate (R11785, EC 3.1.3.105). Catalysed by N-acetyl-D-muramate 6-phosphate phosphatase: BUM88_00095.
3. N-Acetylmuramate => N-Acetylmuramic acid alpha-1-phosphate. N-Acetylmuramate + ATP <=> N-Acetylmuramic acid alpha-1-phosphate + ADP (R11024, EC 2.7.1.221). Catalysed by N-acetylmuramate 1-kinase: BUM88_08550.
4. N-Acetylmuramic acid alpha-1-phosphate => UDP-N-acetylmuramate. N-Acetylmuramic acid alpha-1-phosphate + UTP <=> UDP-N-acetylmuramate + Diphosphate (R11025, EC 2.7.7.99). Catalysed by N-acetyl-alpha-D-muramate 1-phosphate uridylyltransferase: BUM88_08555.

## UDP-Glc biosynthesis, Glc => UDP-Glc (module M00549, partly present)
1. alpha-D-Glucose => alpha-D-Glucose 6-phosphate. Reaction R01786 or R02189. No gene is listed for this step.
2. alpha-D-Glucose 6-phosphate <=> D-Glucose 1-phosphate. D-Glucose 1-phosphate <=> alpha-D-Glucose 6-phosphate (R00959, EC 5.4.2.2). Catalysed by phosphomannomutase / phosphoglucomutase: BUM88_04190.
3. D-Glucose 1-phosphate <=> UDP-glucose. UTP + D-Glucose 1-phosphate <=> Diphosphate + UDP-glucose (R00289, EC 2.7.7.9). Catalysed by UTP--glucose-1-phosphate uridylyltransferase: BUM88_00260.

## Further reactions
  UDP-glucose => UDP-glucuronate. UDP-glucose + H2O + 2 NAD+ <=> UDP-glucuronate + 2 NADH + 2 H+ (R00286, EC 1.1.1.22). Catalysed by UDPglucose 6-dehydrogenase: BUM88_00265.
  D-Mannose 6-phosphate <=> D-Mannose 1-phosphate (R01818, EC 5.4.2.8). Catalysed by phosphomannomutase: BUM88_00280; phosphomannomutase / phosphoglucomutase: BUM88_04190.
  UDP-glucose <=> UDP-alpha-D-galactose (R00291, EC 5.1.3.2). Catalysed by UDP-glucose 4-epimerase: BUM88_00275, BUM88_11385.
  UDP-N-acetyl-alpha-D-glucosamine <=> UDP-N-acetyl-D-mannosamine (R00420, EC 5.1.3.14). Catalysed by UDP-N-acetylglucosamine 2-epimerase (non-hydrolysing): BUM88_00195.
  N-Acetyl-D-glucosamine => N-Acetyl-alpha-D-glucosamine 1-phosphate. N-Acetyl-D-glucosamine + ATP <=> N-Acetyl-alpha-D-glucosamine 1-phosphate + ADP (R08968, EC 2.7.1.162, 2.7.1.-). Catalysed by N-acetylmuramate 1-kinase: BUM88_08550.
  Chitobiose => N-Acetyl-D-glucosamine. Chitobiose + H2O <=> 2 N-Acetyl-D-glucosamine (R00022, EC 3.2.1.52). Catalysed by beta-N-acetylhexosaminidase: BUM88_02430.
  alpha-D-Glucose 6-phosphate <=> beta-D-Fructose 6-phosphate (R02740, EC 5.3.1.9). Catalysed by glucose-6-phosphate isomerase: BUM88_00270.
  alpha-D-Glucose 6-phosphate <=> D-Fructose 6-phosphate (R13199, EC 5.3.1.9). Catalysed by glucose-6-phosphate isomerase: BUM88_00270.

## Other genes on the map
  BUM88_00200: UDP-N-acetyl-D-mannosamine dehydrogenase [K02472; EC 1.1.1.336]
  BUM88_00190: Vi polysaccharide biosynthesis protein VipA/TviB [K02474; EC 1.1.1.136, 1.1.1.-]

## Modules complete in this genome
  UDP-GlcNAc biosynthesis, prokaryotes, Fru-6P => UDP-GlcNAc (M00909)
  UDP-MurNAc biosynthesis, Fru-6P => UDP-MurNAc (M00995)
  UDP-MurNAc biosynthesis, anhMurNAc => UDP-MurNAc (M00996)
